Pathway: Phosphotransferase system (PTS) - Jonesia denitrificans
KEGG pathway jde02060
Organism: Jonesia denitrificans (Prokaryotes > Bacteria > Actinomycetota > Jonesia)
The steps and any description are KEGG's general ones. This genome's genes are matched to them by orthology.
Class: Environmental Information Processing > Membrane transport

The phosphoenolpyruvate (PEP)-dependent phosphotransferase system (PTS) is a major mechanism used by bacteria for uptake of carbohydrates, particularly hexoses, hexitols, and disaccharides, where the source of energy is from PEP. The PTS consists of two general components, enzyme I (EI) and histidine phosphocarrier protein (HPr), and of membrane-bound sugar specific permeases (enzymes II). Each enzyme II (EII) complex consists of one or two hydrophobic integral membrane domains (domains C and D) and two hydrophilic domains (domains A and B). EII complexes may exist as distinct proteins or as a single multidomain protein. The PTS catalyzes the uptake of carbohydrates and their conversion into their respective phosphoesters during transport. There are four successive phosphoryl transfers in the PTS. Initial autophosphorylation of EI, using PEP as a substrate, is followed by transfer of the phosphoryl group from EI to HPr. EIIA catalyzes the self-phosphoryl transfer from HPr after which the phosphoryl group is transferred to histidine or cysteine residues of EIIB. The sugar is transported through the membrane-bound EIIC and is phosphorylated by the appropriate sugar-specific EIIB.

Interactions and regulation (reference wiring, genes placed by orthology)
* Jden_0068 [ptsI]/Jden_0937 [ptsI] activates Jden_0067 [ptsH] by phosphorylation.
* Jden_0067 [ptsH] activates Jden_0939 [crr] by phosphorylation.
* Jden_0939 [crr] is linked to D-Glucose 6-phosphate (relation type not given).
* Jden_0939 [crr] is linked to Maltose 6'-phosphate/D-Glucose 6-phosphate (relation type not given).
* Jden_0939 [crr] is linked to Arbutin 6-phosphate/Salicin 6-phosphate/6-Phospho-beta-D-glucosyl-(1,4)-D-glucose (relation type not given).
* Jden_0939 [crr] is linked to N-Acetylmuramic acid 6-phosphate (relation type not given).
* Jden_0939 [crr] is linked to alpha,alpha'-Trehalose 6-phosphate (relation type not given).
* Jden_0067 [ptsH] activates Jden_0066 [fruA]/Jden_0065 [fruB] by phosphorylation.
* D-Glucose is linked to Jden_0939 [crr] (relation type not given).
* Jden_0064 [fruK] is linked to beta-D-Fructose 1,6-bisphosphate (relation type not given).
* Maltose/D-Glucose is linked to Jden_0939 [crr] (relation type not given).
* Arbutin/Salicin/Cellobiose is linked to Jden_0939 [crr] (relation type not given).
* alpha,alpha-Trehalose is linked to Jden_0939 [crr] (relation type not given).
* N-Acetylmuramate is linked to Jden_0939 [crr] (relation type not given).

Genes
* Jden_0068: phosphoenolpyruvate-protein phosphotransferase [K08483; EC 2.7.3.9]
* Jden_0937: phosphoenolpyruvate-protein phosphotransferase [K08483; EC 2.7.3.9]
* Jden_0067: Phosphotransferase system, phosphocarrier protein HPr [K02784]
* Jden_0939: PTS system, glucose subfamily, IIA subunit [K02777; EC 2.7.1.-]
* Jden_0066: PTS system, fructose subfamily, IIC subunit [K02770; EC 2.7.1.202]
* Jden_0065: putative PTS IIA-like nitrogen-regulatory protein PtsN [K02768; EC 2.7.1.202]
* Jden_0064: 1-phosphofructokinase [K00882; EC 2.7.1.56]
